A KEGG organism pathway
Organism: Geothrix oryzae (Prokaryotes > Bacteria > Acidobacteriota > Geothrix)
Projected from a reference pathway through KEGG orthologs, so not all of it need apply to this organism.
Only part of this genome's gene assignments is listed here.

Reactions
- Malonyl-CoA + Acyl-carrier protein => Malonyl-[acyl-carrier protein]. Malonyl-CoA + Acyl-carrier protein <=> CoA + Malonyl-[acyl-carrier protein] (R01626, EC 2.3.1.39). Catalysed by [acyl-carrier-protein] S-malonyltransferase: fabD (GETHOR_20050), fabD-2 (GETHOR_21160).
- Apo-[acyl-carrier protein] => Acyl-carrier protein. CoA + Apo-[acyl-carrier protein] <=> Adenosine 3',5'-bisphosphate + Acyl-carrier protein (R01625, EC 2.7.8.7). Catalysed by holo-[acyl-carrier protein] synthase: acpS (GETHOR_07820).

Name of this pathway: Mycolic acid biosynthesis - Geothrix oryzae
KEGG pathway gex00074
Class: Metabolism > Lipid metabolism
